Organism: Saccharothrix australiensis. Proteins placed by automatic annotation (unreviewed entries).

Member: enoyl-[acyl-carrier-protein] reductase (NADH) (EC 1.3.1.9). Genes: C8E97_4650 (A0A495W2T8)
  a 2,3-saturated acyl-[ACP] + NAD(+) = a (2E)-enoyl-[ACP] + NADH + H(+) [RHEA:10240]

Pathway: mycolic acid biosynthesis (lipid metabolism) in Saccharothrix australiensis.
